Pathway: Base excision repair - Brevundimonas vancanneytii
KEGG pathway bvy03410
Organism: Brevundimonas vancanneytii (Prokaryotes > Bacteria > Alphaproteobacteria > Brevundimonas)
The steps and any description are KEGG's general ones. This genome's genes are matched to them by orthology.
Class: Genetic Information Processing > Replication and repair

Base excision repair (BER) is the predominant DNA damage repair pathway for the processing of small base lesions, derived from oxidation and alkylation damages. BER is normally defined as DNA repair initiated by lesion-specific DNA glycosylases and completed by either of the two sub-pathways: short-patch BER where only one nucleotide is replaced and long-patch BER where 2-13 nucleotides are replaced. Each sub-pathway of BER relies on the formation of protein complexes that assemble at the site of the DNA lesion and facilitate repair in a coordinated fashion. This process of complex formation appears to provide an increase in specificity and efficiency to the BER pathway, thereby facilitating the maintenance of genome integrity by preventing the accumulation of highly toxic repair intermediates.

Genes:
nth (NCTC9239_03198): Endonuclease III [K10773; EC 3.2.2.-, 4.2.99.18]
mutY (NCTC9239_02436): A/G-specific adenine glycosylase [K03575; EC 3.2.2.31]
mutM (NCTC9239_03477): Formamidopyrimidine-DNA glycosylase [K10563; EC 3.2.2.23, 4.2.99.18]
NCTC9239_00606: 3-methyladenine DNA glycosylase/8-oxoguanine DNA glycosylase [K01247; EC 3.2.2.21]
NCTC9239_00607: 3-methyladenine DNA glycosylase/8-oxoguanine DNA glycosylase [K01247; EC 3.2.2.21]
adaA (NCTC9239_00404): Methylphosphotriester-DNA--protein-cysteine S-methyltransferase [K13529; EC 3.2.2.21]
tag (NCTC9239_02304): DNA-3-methyladenine glycosylase 1 [K01246; EC 3.2.2.20]
NCTC9239_00657: uracil-DNA glycosylase, family 4 [K21929; EC 3.2.2.27]
NCTC9239_01184: uracil-DNA glycosylase, family 4 [K21929; EC 3.2.2.27]
NCTC9239_03029: uracil-DNA glycosylase family domain [K21929; EC 3.2.2.27]
xthA_1 (NCTC9239_01031): Exodeoxyribonuclease III [K01142; EC 3.1.11.2]
xthA_2 (NCTC9239_03266): Exodeoxyribonuclease III [K01142; EC 3.1.11.2]
polA (NCTC9239_02996): DNA polymerase I [K02335; EC 2.7.7.7]
recJ (NCTC9239_01229): Single-stranded-DNA-specific exonuclease recJ [K07462; EC 3.1.-.-]
ligA (NCTC9239_01998): DNA ligase [K01972; EC 6.5.1.2]
